A KEGG organism pathway
Organism: Oceanobacillus iheyensis (Prokaryotes > Bacteria > Bacilli > Oceanobacillus)
Derived from the reference map by orthology, which does not show that the pathway is active here.

## Reactions
Chorismate <=> Isochorismate (R01717, EC 5.4.4.2). Catalysed by isochorismate synthase: dhbC (OB0955); menaquinone-specific isochorismate synthase: menF (OB2326).
Isochorismate => (2S,3S)-2,3-Dihydro-2,3-dihydroxybenzoate. Isochorismate + H2O <=> (2S,3S)-2,3-Dihydro-2,3-dihydroxybenzoate + Pyruvate (R03037, EC 3.3.2.1). Catalysed by bifunctional isochorismate lyase / aryl carrier protein: dhbB (OB0957).
(2S,3S)-2,3-Dihydro-2,3-dihydroxybenzoate => 2,3-Dihydroxybenzoate. (2S,3S)-2,3-Dihydro-2,3-dihydroxybenzoate + NAD+ <=> 2,3-Dihydroxybenzoate + NADH + H+ (R01505, EC 1.3.1.28). Catalysed by 2,3-dihydro-2,3-dihydroxybenzoate dehydrogenase: dhbA (OB0954).
2,3-Dihydroxybenzoate => Enterochelin. 6 ATP + 3 2,3-Dihydroxybenzoate + 3 L-Serine <=> Enterochelin + 6 AMP + 6 Diphosphate (R07644, EC 6.3.2.14). Catalysed by bifunctional isochorismate lyase / aryl carrier protein: dhbB; 2,3-dihydroxybenzoate---[aryl-carrier protein] ligase: dhbE (OB0956).

## Other genes on the map
dhbF (OB0958): monomodular nonribosomal peptide synthetase [K04780; EC 6.2.1.66]

The pathway described above: Biosynthesis of siderophore group nonribosomal peptides - Oceanobacillus iheyensis
KEGG pathway oih01053
Class: Metabolism > Metabolism of terpenoids and polyketides
